Cnksr3
Organism: Rattus norvegicus (translated from human by orthology)
Evidence: text mining, prediction, high-throughput screens or automatic expansion of pathway diagrams; not curated as such by hand
Identifier: Q5SGD7
Protein name: Connector enhancer of kinase suppressor of ras 3

Text-mined or predicted regulation:
1. Transcription factors without a cited paper, each regulates transcription of Cnksr3: A0A8I5ZMQ8, Egr1, Esr1, Fos, Foxa1, Gata2, Gata3, Mitf, Prdm14, Tfap2c, Tp53 [PAZAR, DoRothEA confidence D]; A0A8I6ADX8, A6IUK8, A6JX14, Adnp, Atf7, Brf2, Gata1, Hnf4g, Jun, Lyl1, Mbd1, Meis2, Myod1, Pdx1, Pknox1, Prdm1, Sox10, Sox13, Tead2, Tead4, Twist1, Zfp658 [ReMap, DoRothEA confidence D]; Hnf1b [HOCOMOCO, ReMap, DoRothEA confidence C]; Hnf4a, Tal1 [PAZAR, ReMap, DoRothEA confidence B]